Arginine and proline metabolism - Shewanella psychrophila
KEGG pathway spsw00330
Organism: Shewanella psychrophila (Prokaryotes > Bacteria > other Gammaproteobacteria > Shewanella)
The steps and any description are KEGG's general ones. This genome's genes are matched to them by orthology.
Class: Metabolism > Amino acid metabolism

Polyamine biosynthesis, arginine => agmatine => putrescine => spermidine (module M00133, complete in this genome)
1) L-Arginine => Agmatine. L-Arginine <=> Agmatine + CO2 (R00566, EC 4.1.1.19). Catalysed by arginine decarboxylase: Sps_01345.
2) Agmatine => Putrescine. Agmatine + H2O <=> Putrescine + Urea (R01157, EC 3.5.3.11). Catalysed by agmatinase: Sps_01343.
3) New starting compound: S-Adenosyl-L-methionine => S-Adenosylmethioninamine. S-Adenosyl-L-methionine + H+ <=> S-Adenosylmethioninamine + CO2 (R00178, EC 4.1.1.50). Catalysed by S-adenosylmethionine decarboxylase: Sps_01344.
4) S-Adenosylmethioninamine + Putrescine => Spermidine. S-Adenosylmethioninamine + Putrescine <=> 5'-Methylthioadenosine + Spermidine (R01920, EC 2.5.1.16). Catalysed by spermidine synthase: Sps_05012.

Proline biosynthesis, glutamate => proline (module M00015, complete in this genome)
1) L-Glutamate => L-Glutamyl 5-phosphate. ATP + L-Glutamate <=> ADP + L-Glutamyl 5-phosphate (R00239, EC 2.7.2.11). Catalysed by glutamate 5-kinase: Sps_04281.
2) L-Glutamyl 5-phosphate => L-Glutamate 5-semialdehyde. L-Glutamate 5-semialdehyde + Orthophosphate + NADP+ <=> L-Glutamyl 5-phosphate + NADPH + H+ (R03313, EC 1.2.1.41). Catalysed by glutamate-5-semialdehyde dehydrogenase: Sps_04280.
3) L-Glutamate 5-semialdehyde <=> (S)-1-Pyrroline-5-carboxylate. L-Glutamate 5-semialdehyde <=> (S)-1-Pyrroline-5-carboxylate + H2O (R03314). Non-enzymatic.
4) (S)-1-Pyrroline-5-carboxylate <=> L-Proline. L-Proline + NADP+ <=> (S)-1-Pyrroline-5-carboxylate + NADPH + H+ (R01251, EC 1.5.1.2). Catalysed by pyrroline-5-carboxylate reductase: Sps_02341.

Proline degradation, proline => glutamate (module M00970, complete in this genome)
1) L-Proline => (S)-1-Pyrroline-5-carboxylate. L-Proline + Quinone <=> (S)-1-Pyrroline-5-carboxylate + Hydroquinone (R01253, EC 1.5.5.2). Catalysed by RHH-type transcriptional regulator, proline utilization regulon repressor / proline dehydrogenase / delta 1-pyrroline-5-carboxylate dehydrogenase: Sps_05022.
2) (S)-1-Pyrroline-5-carboxylate <=> L-Glutamate 5-semialdehyde. L-Glutamate 5-semialdehyde <=> (S)-1-Pyrroline-5-carboxylate + H2O (R03314). Non-enzymatic.
3) L-Glutamate 5-semialdehyde => L-Glutamate. L-Glutamate 5-semialdehyde + NADP+ + H2O <=> L-Glutamate + NADPH + H+ (R13148, EC 1.2.1.88). Catalysed by RHH-type transcriptional regulator, proline utilization regulon repressor / proline dehydrogenase / delta 1-pyrroline-5-carboxylate dehydrogenase: Sps_05022.

Arginine succinyltransferase pathway, arginine => glutamate (module M00879, partly present)
1) L-Arginine => N2-Succinyl-L-arginine. Succinyl-CoA + L-Arginine <=> CoA + N2-Succinyl-L-arginine (R00832, EC 2.3.1.109). Catalysed by arginine N-succinyltransferase: Sps_05067.
2) N2-Succinyl-L-arginine => N2-Succinyl-L-ornithine. N2-Succinyl-L-arginine + 2 H2O <=> N2-Succinyl-L-ornithine + CO2 + 2 Ammonia (R04189, EC 3.5.3.23). Catalysed by succinylarginine dihydrolase: Sps_01661.
3) N2-Succinyl-L-ornithine => N-Succinyl-L-glutamate 5-semialdehyde. Reaction R04217. No gene is listed for this step.
4) N-Succinyl-L-glutamate 5-semialdehyde => N-Succinyl-L-glutamate. N-Succinyl-L-glutamate 5-semialdehyde + NAD+ + H2O <=> N-Succinyl-L-glutamate + NADH + H+ (R05049, EC 1.2.1.71). Catalysed by succinylglutamic semialdehyde dehydrogenase: Sps_05066.
5) N-Succinyl-L-glutamate => L-Glutamate. N-Succinyl-L-glutamate + H2O <=> L-Glutamate + Succinate (R00411, EC 3.5.1.96). Catalysed by succinylglutamate desuccinylase: Sps_00788.

GABA biosynthesis, prokaryotes, putrescine => GABA (module M00136, partly present)
1) Putrescine => gamma-L-Glutamylputrescine. Reaction R07414. No gene is listed for this step.
2) gamma-L-Glutamylputrescine => gamma-Glutamyl-gamma-aminobutyraldehyde. gamma-L-Glutamylputrescine + H2O + Oxygen <=> gamma-Glutamyl-gamma-aminobutyraldehyde + Ammonia + Hydrogen peroxide (R07415, EC 1.4.3.-). Catalysed by gamma-glutamylputrescine oxidase: Sps_00526, Sps_02555, Sps_02563.
3) gamma-Glutamyl-gamma-aminobutyraldehyde => 4-(L-gamma-Glutamylamino)butanoate. gamma-Glutamyl-gamma-aminobutyraldehyde + NAD+ + H2O <=> 4-(L-gamma-Glutamylamino)butanoate + NADH + H+ (R07417, EC 1.2.1.99). Catalysed by 4-(gamma-glutamylamino)butanal dehydrogenase: Sps_02564. Alternatively: gamma-Glutamyl-gamma-aminobutyraldehyde + NADP+ + H2O <=> 4-(L-gamma-Glutamylamino)butanoate + NADPH + H+ (R07418, EC 1.2.1.99). Catalysed by 4-(gamma-glutamylamino)butanal dehydrogenase: Sps_02564.
4) 4-(L-gamma-Glutamylamino)butanoate => 4-Aminobutanoate. Reaction R07419. No gene is listed for this step.

Further reactions
  (S)-1-Pyrroline-5-carboxylate <=> L-Proline. L-Proline + NAD+ <=> (S)-1-Pyrroline-5-carboxylate + NADH + H+ (R01248, EC 1.5.1.2). Catalysed by pyrroline-5-carboxylate reductase: Sps_02341.
  Agmatine => N-Carbamoylputrescine. Agmatine + H2O <=> N-Carbamoylputrescine + Ammonia (R01416, EC 3.5.3.12). Catalysed by agmatine deiminase: Sps_03936.
  Creatinine => N-Methylhydantoin. Creatinine + H2O <=> N-Methylhydantoin + Ammonia (R02922, EC 3.5.4.21). Catalysed by cytosine/creatinine deaminase: Sps_01264.
  L-Glutamate 5-semialdehyde => L-Glutamate. L-Glutamate 5-semialdehyde + NAD+ + H2O <=> L-Glutamate + NADH + H+ (R00245, EC 1.2.1.88). Catalysed by RHH-type transcriptional regulator, proline utilization regulon repressor / proline dehydrogenase / delta 1-pyrroline-5-carboxylate dehydrogenase: Sps_05022.
  (S)-1-Pyrroline-5-carboxylate => L-Glutamate. (S)-1-Pyrroline-5-carboxylate + NAD+ + 2 H2O <=> L-Glutamate + NADH + H+ (R00707, EC 1.2.1.88). Catalysed by RHH-type transcriptional regulator, proline utilization regulon repressor / proline dehydrogenase / delta 1-pyrroline-5-carboxylate dehydrogenase: Sps_05022.
  L-1-Pyrroline-3-hydroxy-5-carboxylate => Hydroxyproline. Hydroxyproline + NAD+ <=> L-1-Pyrroline-3-hydroxy-5-carboxylate + NADH + H+ (R03291, EC 1.5.1.2). Catalysed by pyrroline-5-carboxylate reductase: Sps_02341.
  L-1-Pyrroline-3-hydroxy-5-carboxylate => Hydroxyproline. Hydroxyproline + NADP+ <=> L-1-Pyrroline-3-hydroxy-5-carboxylate + NADPH + H+ (R03293, EC 1.5.1.2). Catalysed by pyrroline-5-carboxylate reductase: Sps_02341.
  L-4-Hydroxyglutamate semialdehyde => L-erythro-4-Hydroxyglutamate. L-erythro-4-Hydroxyglutamate + NADH + H+ <=> L-4-Hydroxyglutamate semialdehyde + NAD+ + H2O (R05051, EC 1.2.1.88). Catalysed by RHH-type transcriptional regulator, proline utilization regulon repressor / proline dehydrogenase / delta 1-pyrroline-5-carboxylate dehydrogenase: Sps_05022.
  L-erythro-4-Hydroxyglutamate => (4R)-4-Hydroxy-2-oxoglutarate. L-erythro-4-Hydroxyglutamate + 2-Oxoglutarate <=> (4R)-4-Hydroxy-2-oxoglutarate + L-Glutamate (R05052, EC 2.6.1.1). Catalysed by aspartate aminotransferase: Sps_00814.
  L-1-Pyrroline-3-hydroxy-5-carboxylate => L-erythro-4-Hydroxyglutamate. L-1-Pyrroline-3-hydroxy-5-carboxylate + NAD+ + 2 H2O <=> L-erythro-4-Hydroxyglutamate + NADH + H+ (R04444, EC 1.2.1.88). Catalysed by RHH-type transcriptional regulator, proline utilization regulon repressor / proline dehydrogenase / delta 1-pyrroline-5-carboxylate dehydrogenase: Sps_05022.
  L-1-Pyrroline-3-hydroxy-5-carboxylate => L-erythro-4-Hydroxyglutamate. L-1-Pyrroline-3-hydroxy-5-carboxylate + NADP+ + 2 H2O <=> L-erythro-4-Hydroxyglutamate + NADPH + H+ (R04445, EC 1.2.1.88). Catalysed by RHH-type transcriptional regulator, proline utilization regulon repressor / proline dehydrogenase / delta 1-pyrroline-5-carboxylate dehydrogenase: Sps_05022.
  L-Proline <=> D-Proline (R01255, EC 5.1.1.4). Catalysed by proline racemase: Sps_03404.
  1-Pyrroline-2-carboxylate => L-Proline. L-Proline + NAD+ <=> 1-Pyrroline-2-carboxylate + NADH + H+ (R01246, EC 1.5.1.49). Catalysed by 1-pyrroline-2-carboxylate reductase [NAD(P)H]: Sps_04403.
  1-Pyrroline-2-carboxylate => L-Proline. L-Proline + NADP+ <=> 1-Pyrroline-2-carboxylate + NADPH + H+ (R01249, EC 1.5.1.49). Catalysed by 1-pyrroline-2-carboxylate reductase [NAD(P)H]: Sps_04403.
  Peptide => L-Proline. Peptide + H2O <=> L-Proline + Peptide (R00135, EC 3.4.11.5). Catalysed by proline iminopeptidase: Sps_03352.

Modules complete in this genome
  Polyamine biosynthesis, arginine => agmatine => putrescine => spermidine (M00133)
  Proline biosynthesis, glutamate => proline (M00015)
  Proline degradation, proline => glutamate (M00970)
